Pathway: Glutathione metabolism - Paracoccus zhejiangensis
KEGG pathway pzh00480
Organism: Paracoccus zhejiangensis (Prokaryotes > Bacteria > Alphaproteobacteria > Paracoccus)
Projected from a reference pathway through KEGG orthologs, so not all of it need apply to this organism.
Class: Metabolism > Metabolism of other amino acids

## Glutathione biosynthesis, glutamate => glutathione (module M00118, complete in this genome)
1. L-Glutamate => gamma-L-Glutamyl-L-cysteine. ATP + L-Glutamate + L-Cysteine <=> ADP + Orthophosphate + gamma-L-Glutamyl-L-cysteine (R00894, EC 6.3.2.2). Catalysed by glutamate---cysteine ligase: CX676_00610.
2. gamma-L-Glutamyl-L-cysteine => Glutathione. ATP + gamma-L-Glutamyl-L-cysteine + Glycine <=> ADP + Orthophosphate + Glutathione (R00497, EC 6.3.2.3). Catalysed by glutathione synthase: CX676_18755.

## Further reactions
- 5-Oxoproline => L-Glutamate. ATP + 5-Oxoproline + 2 H2O <=> ADP + Orthophosphate + L-Glutamate (R00251, EC 3.5.2.9). Catalysed by 5-oxoprolinase (ATP-hydrolysing) subunit A: CX676_04945; 5-oxoprolinase (ATP-hydrolysing) subunit B: CX676_04935; 5-oxoprolinase (ATP-hydrolysing) subunit C: CX676_04940.
- NADPH + Glutathione disulfide => NADP+ + Glutathione. 2 Glutathione + NADP+ <=> Glutathione disulfide + NADPH + H+ (R00115, EC 1.8.1.7). Catalysed by glutathione reductase (NADPH): CX676_06280, CX676_20565.
- Glutathione => Glutathione disulfide. Hydrogen peroxide + 2 Glutathione <=> Glutathione disulfide + 2 H2O (R00274, EC 1.11.1.9). Catalysed by glutathione peroxidase: CX676_05785.
- Glutathione => Cys-Gly + L-Glutamate. Glutathione + H2O <=> Cys-Gly + L-Glutamate (R00494, EC 3.4.19.13). Catalysed by gamma-glutamyltranspeptidase / glutathione hydrolase: CX676_12035, CX676_20365.
- Cys-Gly => Glycine + L-Cysteine. Cys-Gly + H2O <=> L-Cysteine + Glycine (R00899, EC 3.4.11.1, 3.4.11.2). Catalysed by leucyl aminopeptidase: CX676_01540, CX676_14195; aminopeptidase N: CX676_04645.
- Glutathione + L-Amino acid => (5-L-Glutamyl)-L-amino acid + Cys-Gly. Glutathione + L-Amino acid <=> Cys-Gly + (5-L-Glutamyl)-L-amino acid (R01262, EC 2.3.2.2). Catalysed by gamma-glutamyltranspeptidase / glutathione hydrolase: CX676_12035, CX676_20365.
- RX + Glutathione => R-S-Glutathione. RX + Glutathione <=> Halide + R-S-Glutathione (R03522, EC 2.5.1.18). Catalysed by glutathione S-transferase: CX676_01665, CX676_03460, CX676_05565, CX676_07375, CX676_07390, CX676_08070, CX676_09715, CX676_11740, CX676_12345, CX676_14405, CX676_16215, CX676_16240, CX676_17500, CX676_18720, CX676_19340.
- R-S-Glutathione => R-S-Cysteinylglycine + L-Glutamate. R-S-Glutathione + H2O <=> R-S-Cysteinylglycine + L-Glutamate (R03916, EC 2.3.2.2). Catalysed by gamma-glutamyltranspeptidase / glutathione hydrolase: CX676_12035, CX676_20365.
- R-S-Cysteinylglycine => S-Substituted L-cysteine + Glycine. R-S-Cysteinylglycine + H2O <=> S-Substituted L-cysteine + Glycine (R04951, EC 3.4.11.1, 3.4.11.2). Catalysed by leucyl aminopeptidase: CX676_01540, CX676_14195; aminopeptidase N: CX676_04645.
- Glutathione <=> Cys-Gly + 5-Oxoproline (R11861, EC 4.3.2.7). Catalysed by glutathione-specific gamma-glutamylcyclotransferase: CX676_05210, CX676_17095.
- Glutathione => Glutathione disulfide. 2 Glutathione + ROOH <=> Glutathione disulfide + H2O + ROH (R12578, EC 1.11.1.27). Catalysed by glutaredoxin/glutathione-dependent peroxiredoxin: CX676_17845.
- NADP+ => NADPH. Isocitrate + NADP+ <=> 2-Oxoglutarate + CO2 + NADPH + H+ (R00267, EC 1.1.1.42). Catalysed by isocitrate dehydrogenase: CX676_09140.
- NADP+ => NADPH. 6-Phospho-D-gluconate + NADP+ <=> D-Ribulose 5-phosphate + CO2 + NADPH + H+ (R01528, EC 1.1.1.44). Catalysed by 6-phosphogluconate dehydrogenase: CX676_16905.
- NADP+ => NADPH. beta-D-Glucose 6-phosphate + NADP+ <=> D-Glucono-1,5-lactone 6-phosphate + NADPH + H+ (R02736, EC 1.1.1.363, 1.1.1.49). Catalysed by glucose-6-phosphate 1-dehydrogenase: zwf (CX676_02185).
- L-Ornithine => Putrescine. L-Ornithine <=> Putrescine + CO2 (R00670, EC 4.1.1.17). Catalysed by ornithine decarboxylase: CX676_02025.

## Modules complete in this genome
- Glutathione biosynthesis, glutamate => glutathione (M00118)
